Urea cycle in Pelagomonas calceolata

Class: Nitrogen metabolism. Proteins placed by automatic annotation (unreviewed entries).

Sub-pathway: L-ornithine and urea from L-arginine
Step 1 of 1: arginase (EC 3.5.3.1). Genes: PECAL_6P12900 (A0A8J2T1W6)
  L-arginine + H2O = urea + L-ornithine [RHEA:20569]
